A KEGG organism pathway
Organism: Terrisporobacter hibernicus (Prokaryotes > Bacteria > Clostridia > Terrisporobacter)
Projected from a reference pathway through KEGG orthologs, so not all of it need apply to this organism.
Only part of this genome's gene assignments is listed here.

Genes
JW646_09660: homocysteine S-methyltransferase family protein [K00548; EC 2.1.1.13]
JW646_06490: serine hydroxymethyltransferase [K00600; EC 2.1.2.1]
JW646_13865: serine hydroxymethyltransferase [K00600; EC 2.1.2.1]
JW646_08065: 5-formyltetrahydrofolate cyclo-ligase [K01934; EC 6.3.3.2]

This pathway is Folate transport and metabolism - Terrisporobacter hibernicus.
KEGG pathway tem04981
Class: Organismal Systems > Digestive system
